MapMan bin: Vesicle trafficking > ER export trafficking > vesicle tethering > TRAPP-I tethering complex > component TRAPPC2/TRS20
Species: Glycine max
Database: MapMan bin assignment (PLAZA 5.0)
Identifier: 22.1.3.1.2
Parent bin: Vesicle trafficking > ER export trafficking > vesicle tethering > TRAPP-I tethering complex

Genes assigned to this bin (2):
- LOC100781378 (trafficking protein particle complex subunit 2)
- LOC100527093 (uncharacterized LOC100527093)
